Organism: Erigeron canadensis
Source: MapMan bin assignment (PLAZA 5.0)

Genes assigned to this bin (1):
- ECA236G4258

MapMan bin: Protein biosynthesis > organelle machinery > mitochondrial ribosome > small ribosomal subunit proteome > component mtRPS2
Identifier: 17.7.1.2.1
Parent bin: Protein biosynthesis > organelle machinery > mitochondrial ribosome > small ribosomal subunit proteome
